A KEGG organism pathway
Organism: Bacteroides helcogenes (Prokaryotes > Bacteria > Bacteroidota > Bacteroides)
The steps and any description are KEGG's general ones. This genome's genes are matched to them by orthology.

Genes
- Bache_1049: DNA-directed RNA polymerase subunit beta [K03043; EC 2.7.7.6]
- Bache_1050: DNA-directed RNA polymerase subunit beta' [K03046; EC 2.7.7.6]
- Bache_1084: DNA-directed RNA polymerase subunit alpha [K03040; EC 2.7.7.6]

Name of this pathway: RNA polymerase - Bacteroides helcogenes
KEGG pathway bhl03020
Class: Genetic Information Processing > Transcription
